HAS1: predicted functional interactions
Reactome functional interaction network. Organism: Homo sapiens.

HAS1 has a predicted functional interaction (classifier score) with HAS2 (0.89), HAS3 (0.89).